PIGC: predicted functional interactions
Reactome functional interaction network. Organism: Homo sapiens.

- PIGC has a predicted functional interaction (classifier score) with PIGG (0.90), PIGM (0.89), PIGZ (0.90).